L-methionine salvage cycle I (bacteria and plants)

Organism: Mimulus guttatus
Source: MguttatusCyc enzyme list, placed on PMN pathways by enzyme name (computationally predicted pathway/genome database)

Identifier: PWY-7528
Synonyms: 5'-methylthioadenosine cycle; MTA cycle; Yang cycle
Pathway class: L-methionine Salvage
Sub-pathways: S-methyl-5'-thioadenosine degradation I; spermidine biosynthesis I; S-adenosyl-L-methionine biosynthesis
Evidence in the reference record: computational

Summary (from the reference record of this pathway):
The biosynthesis of several important metabolites involves the consumption of L-methionine through the utilization of S-adenosyl-L-methionine (SAM), in a reaction that releases S-methyl-5'-thioadenosine (MTA). These metabilites include polyamines (see spermine biosynthesis, spermidine biosynthesis I and aminopropylcadaverine biosynthesis), ethene (see ethylene biosynthesis I (plants)), and bacterial auto-inducers (see autoinducer AI-1 biosynthesis). S-methyl-5'-thioadenosine is a strong inhibitor of polyamine biosynthesis and transmethylation reactions, and its concentration is tightly regulated through the methionine salvage cycle, where MTA is recycled through a series of reactions back to L-methionine. The methionine salvage pathway, also called the Yang cycle, is present with some variations in all types of organisms [PMID 19946895] (Escherichia coli is a notorious exception). It has been partially characterized from a number of organisms, including bacteria [PMID 8227039, 7852397, 8694776, 9880484, 11371200], plants, yeast [PMID 3906034], protozoal parasites [PMID 8585735, 11443076] and rat [PMID 7007366, 7068632, 7852397]. The pathway was best studied in the Gram-negative bacterium Klebsiella pneumoniae. While most of the pathway is conserved among all organisms, several variants exist that differ in the initial steps of the pathway, between S-methyl-5'-thioadenosine (MTA) and 5-(methylthio)ribulose 1-phosphate (MTRP). These variants, describing bacteria and plants, higher eukaryotes, and protozoa, are described by several pathways under S-methyl-5'-thioadenosine Degradation. This metabolic differences in the early steps of the methionine salvage pathway are being exploited for developing new drugs targeted against pathogenic microorganisms [PMID 2854458, 2153115, 1929327]. Several variants of the methionine salvage cycle are available in MetaCyc. The pathway shown here operates in bacteria and plants and includes polyamine biosynthesis. About This Pathway The pathway shown here depicts the formation of MTA by the production of the polyamine spermidine, although MTA is also formed during the biosynthesis of other polyamines. Unlike in higher eukaryotes, where the recycling of MTA to methionine starts with phosphorolytic cleavage by EC 2.4.2.28, S-methyl-5′-thioadenosine phosphorylase to yield S-(methyl-5-thio-α-D-ribose 1-phosphate, in most bacteria and plants this conversion is achieved by the action of two enzymes - EC 3.2.2.16, methylthioadenosine nucleosidase and EC 2.7.1.100, S-methyl-5-thioribose kinase, via the intermediate S-methyl-5-thio-D-ribose [PMID 8694776, 10574451] (see S-methyl-5'-thioadenosine degradation I). Once S-(methyl-5-thio-α-D-ribose 1-phosphate is formed, it is recycled back to L-methionine in 6 steps, comprising an isomerase, a dehydratase, an enolase, a phosphatase, an oxygenase, and a transaminase. The last enzyme, a glutamine-dependent transaminase, produces the byproduct 2-oxoglutaramate, which is believed to be toxic. Thus an additional enzyme, an ω-amidase that converts the latter to 2-oxoglutarate, is also considered a part of the pathway [PMID 24837359]. A few notes of interest about the enzymes of this pathway At least in some strains, such as Bacillus subtilis, EC 5.3.2.5, 2,3-diketo-5-methylthiopentyl-1-phosphate enolase, is a one of the few members of the RubisCO protein family [PMID 17352497]. The reaction catalyzed by EC 1.13.11.54, acireductone dioxygenase [iron(II)-requiring], can occur non-enzymatically in the presence of air. It is yet unknown whether the non-enzymatic reaction occurs in vivo [PMID 7852397]. If the enzyme that usually catalyzes this reaction binds a Ni2+ instead of Fe2+, it catalyzes a different reaction (EC 1.13.11.53, acireductone dioxygenase (Ni2+-requiring)), forming a shunt of the methionine salvage pathway (see 3-methylthiopropanoate biosynthesis) [PMID 7852397, 9880484, 11371200]. While the purpose of this shunt is yet unknown, it has been suggested that it may provide a mechanism for regulating L-methionine levels in vivo [PMID 11371200]. In some organisms, such as Klebsiella oxytoca, the reactions catalyzed by EC 5.3.2.5, 2,3-diketo-5-methylthiopentyl-1-phosphate enolase (MtnW) and EC 3.1.3.87, 2-hydroxy-3-keto-5-methylthiopentenyl-1-phosphate phosphatase (MtnX) are catalyzed by a single enzyme, EC 3.1.3.77, acireductone synthase (MtnC).

Reaction steps:
[S-adenosyl-L-methionine biosynthesis]
1. ATP + L-methionine + H2O => S-adenosyl-L-methionine + phosphate + diphosphate (EC 2.5.1.6; S-ADENMETSYN-RXN)
   enzyme: methionine adenosyltransferase, encoded by Migut.L01709, Migut.B00863, Migut.J00647, Migut.N02568
[spermidine biosynthesis I]
2. S-adenosyl-L-methionine + H+ => S-adenosyl 3-(methylsulfanyl)propylamine + CO2 (EC 4.1.1.50; SAMDECARB-RXN)
   enzyme: S-adenosylmethionine decarboxylase, encoded by Migut.L01128, Migut.J01401, Migut.H00558, Migut.N00137
3. putrescine + S-adenosyl 3-(methylsulfanyl)propylamine => H+ + spermidine + S-methyl-5'-thioadenosine (EC 2.5.1.16; SPERMIDINESYN-RXN)
   enzyme: spermidine synthase, encoded by Migut.L01398, Migut.O00141, Migut.E00155, Migut.I00432
[S-methyl-5'-thioadenosine degradation I]
4. S-methyl-5'-thioadenosine + H2O => 5-(methylsulfanyl)-D-ribose + adenine (EC 3.2.2.9, 3.2.2.16; METHYLTHIOADENOSINE-NUCLEOSIDASE-RXN)
   enzyme: 5'-methylthioadenosine nucleosidase, encoded by Migut.I00211
5. ATP + 5-(methylsulfanyl)-D-ribose => H+ + ADP + S-methyl-5-thio-α-D-ribose 1-phosphate (EC 2.7.1.100; 5-METHYLTHIORIBOSE-KINASE-RXN)
   enzyme: MTR kinase, encoded by Migut.N01162

Genes (14): Migut.L01709, Migut.B00863, Migut.J00647, Migut.N02568, Migut.L01128, Migut.J01401, Migut.H00558, Migut.N00137, Migut.L01398, Migut.O00141, Migut.E00155, Migut.I00432, Migut.I00211, Migut.N01162
